A KEGG organism pathway
Organism: Spironucleus salmonicida (Eukaryotes > Protists > Metamonada > Diplomonads)
Derived from the reference map by orthology, which does not show that the pathway is active here.
Only part of this genome's gene assignments is listed here.

Reactions
- 3-Oxostearoyl-CoA + NADPH + H+ => NADP+ + 3-Hydroxyoctadecanoyl-CoA. 3-Oxostearoyl-CoA + NADPH + H+ <=> 3-Hydroxyoctadecanoyl-CoA + NADP+ (R07759, EC 1.1.1.330). Catalysed by 17beta-estradiol 17-dehydrogenase / very-long-chain 3-oxoacyl-CoA reductase: SS50377_22477 (94296500).
- 3-Hydroxyoctadecanoyl-CoA => (2E)-Octadecenoyl-CoA. 3-Hydroxyoctadecanoyl-CoA <=> (2E)-Octadecenoyl-CoA + H2O (R07760, EC 4.2.1.134). Catalysed by very-long-chain (3R)-3-hydroxyacyl-CoA dehydratase: SS50377_26898 (94300921).
- NADPH + H+ + (2E)-Octadecenoyl-CoA => Stearoyl-CoA. (2E)-Octadecenoyl-CoA + NADPH + H+ <=> Stearoyl-CoA + NADP+ (R07761, EC 1.3.1.93). Catalysed by very-long-chain enoyl-CoA reductase: SS50377_20868 (94294891).

The pathway described above: Biosynthesis of unsaturated fatty acids - Spironucleus salmonicida
KEGG pathway ssao01040
Class: Metabolism > Lipid metabolism

Modules complete in this genome
- Fatty acid elongation in endoplasmic reticulum (M00415)
